MapMan bin: Protein modification > phosphorylation > TKL protein kinase superfamily > URK kinase families > protein kinase (URK-1)
Species: Glycine max
Database: MapMan bin assignment (MapMan store resource 533)
Identifier: 18.4.1.29.1
Parent bin: Protein modification > phosphorylation > TKL protein kinase superfamily > URK kinase families

Genes assigned to this bin (3):
- LOC100791979 (probable receptor-like protein kinase At1g49730)
- LOC100807955 (probable receptor-like protein kinase At1g49730)
- LOC100809641 (probable receptor-like protein kinase At1g49730)
